Selenocysteinyl-tRNA(Sec) biosynthesis in Actinomyces graevenitzii C83

Class: Aminoacyl-tRNA biosynthesis. Proteins placed by automatic annotation (unreviewed entries).

Sub-pathway: L-seryl-tRNA(Sec) from L-serine and tRNA(Sec)
Step 1 of 1: serine--tRNA ligase (EC 6.1.1.11). Genes: serS (HMPREF0045_01270, G9PG14)
  tRNA(Ser) + L-serine + ATP = L-seryl-tRNA(Ser) + AMP + diphosphate + H(+) [RHEA:12292]
  tRNA(Sec) + L-serine + ATP = L-seryl-tRNA(Sec) + AMP + diphosphate + H(+) [RHEA:42580]
